Propanoate degradation in Ferrimonas aestuarii

Class: Organic acid metabolism. Proteins placed by automatic annotation (unreviewed entries).

Member: aconitate hydratase (EC 4.2.1.3); 2-methylisocitrate dehydratase (EC 4.2.1.99). Genes: acnB (FCL42_14065, A0A4U1BL93)
  citrate = D-threo-isocitrate [RHEA:10336]
  (2S,3R)-3-hydroxybutane-1,2,3-tricarboxylate = 2-methyl-cis-aconitate + H2O [RHEA:17941]
Member: methylisocitrate lyase (EC 4.1.3.30). Genes: prpB (FCL42_10225, A0A4U1BNS0)
  (2S,3R)-3-hydroxybutane-1,2,3-tricarboxylate = pyruvate + succinate [RHEA:16809]
